# DNA replication - Rhinolophus hipposideros (lesser horseshoe bat)
KEGG pathway rhii03030
Organism: Rhinolophus hipposideros (lesser horseshoe bat) (Eukaryotes > Animals > Mammals > Chiroptera)
Derived from the reference map by orthology, which does not show that the pathway is active here.
Only part of this genome's gene assignments is listed here.
Class: Genetic Information Processing > Replication and repair

A complex network of interacting proteins and enzymes is required for DNA replication. Generally, DNA replication follows a multistep enzymatic pathway. At the DNA replication fork, a DNA helicase (DnaB or MCM complex) precedes the DNA synthetic machinery and unwinds the duplex parental DNA in cooperation with the SSB or RPA. On the leading strand, replication occurs continuously in a 5 to 3 direction, whereas on the lagging strand, DNA replication occurs discontinuously by synthesis and joining of short Okazaki fragments. In prokaryotes, the leading strand replication apparatus consists of a DNA polymerase (pol III core), a sliding clamp (beta), and a clamp loader (gamma delta complex). The DNA primase (DnaG) is needed to form RNA primers. Normally, during replication of the lagging-strand DNA template, an RNA primer is removed either by an RNase H or by the 5 to 3 exonuclease activity of DNA pol I, and the DNA ligase joins the Okazaki fragments. In eukaryotes, three DNA polymerases (alpha, delta, and epsilon) have been identified. DNA primase forms a permanent complex with DNA polymerase alpha. PCNA and RFC function as a clamp and a clamp loader. FEN 1 and RNase H1 remove the RNA from the Okazaki fragments and DNA ligase I joins the DNA.

Genes:
- MCM5 (308502178): DNA replication licensing factor MCM5 [K02209; EC 5.6.2.3]
- MCM7 (308500221): DNA replication licensing factor MCM7 [K02210; EC 5.6.2.3]
- POLA2 (308504463): DNA polymerase alpha subunit B [K02321]
- POLE (308492342): DNA polymerase epsilon subunit 1 [K02324; EC 2.7.7.7]
- POLE3 (308504527): DNA polymerase epsilon subunit 3 [K02326; EC 2.7.7.7]
- LOC308489672 (308489672): DNA polymerase delta subunit 1 [K02327; EC 2.7.7.7]
- MCM3 (308495895): DNA replication licensing factor MCM3 [K02541; EC 5.6.2.3]
- MCM6 (308498676): DNA replication licensing factor MCM6 [K02542; EC 5.6.2.3]
- PRIM1 (308502911): DNA primase small subunit [K02684; EC 2.7.7.102]
- POLD3 (308503065): DNA polymerase delta subunit 3 [K03504]
- POLD4 (308503328): DNA polymerase delta subunit 4 [K03505]
- FEN1 (308504076): flap endonuclease-1 [K04799; EC 3.1.-.-]
- PCNA (308491229): proliferating cell nuclear antigen [K04802]
- RPA1 (308488869): replication factor A1 [K07466]
- DNA2 (308508553): DNA replication ATP-dependent helicase/nuclease Dna2 [K10742; EC 5.6.2.3, 3.1.-.-]
- RNASEH2A (308509577): ribonuclease H2 subunit A [K10743; EC 3.1.26.4]
- RNASEH2B (308496489): ribonuclease H2 subunit B [K10744]
- RNASEH2C (308504108): ribonuclease H2 subunit C [K10745]
- LIG1 (308489461): DNA ligase 1 [K10747; EC 6.5.1.1, 6.5.1.6, 6.5.1.7]
- RFC1 (308500303): replication factor C subunit 1 [K10754]
- RFC2 (308499990): replication factor C subunit 2/4 [K10755]
- RFC4 (308509961): replication factor C subunit 2/4 [K10755]
- RFC5 (308492065): replication factor C subunit 3/5 [K10756]
- RFC3 (308496633): replication factor C subunit 3/5 [K10756]
